Transport, extracellular in Rhodopirellula islandica K833
Subsystem of EMBL GEMs Rhodopirellula islandica K833, a genome-scale metabolic model of Rhodopirellula islandica K833. It holds 36 reactions and 25 genes.
The model file names no subsystems; reactions are grouped by the subsystem or pathway that their identifiers have in BiGG, VMH, KEGG or MetaCyc, so a group may be only a fragment of its pathway.

1. Acetaldehyde reversible transport (ACALDt)
   Acetaldehyde [extracellular space] ⇌ Acetaldehyde [cytosol]
   Genes: none (spontaneous)

2. Alanine-Sodium symporter (ALAt4)
   L-Alanine [extracellular space] + Sodium [extracellular space] → L-Alanine [cytosol] + Sodium [cytosol]
   Genes: WP_047816650.1

3. L arganine reversible transport via proton symport (ARGt2r)
   L-Arginine [extracellular space] + H+ [extracellular space] → L-Arginine [cytosol] + H+ [cytosol]
   Genes: WP_047817349.1 or (WP_047817065.1 and WP_047817349.1)

4. ARGtiDF (ARGt5r)
   L-Arginine [extracellular space] ⇌ L-Arginine [cytosol]
   Genes: WP_047817349.1

5. Benzoate transport (diffusion) (BZt)
   Benzoate [extracellular space] ⇌ Benzoate [cytosol]
   Genes: none (spontaneous)

6. CO2 transporter via diffusion (CO2t)
   CO2 [extracellular space] ⇌ CO2 [cytosol]
   Genes: none (spontaneous)

7. Deoxyadenosine transport in via proton symport (DADNt2)
   Deoxyadenosine [extracellular space] + H+ [extracellular space] → Deoxyadenosine [cytosol] + H+ [cytosol]
   Genes: WP_047814691.1

8. Deoxycytidine transport in via proton symport (DCYTt2)
   Deoxycytidine [extracellular space] + H+ [extracellular space] → Deoxycytidine [cytosol] + H+ [cytosol]
   Genes: WP_047814691.1

9. D lactate transport via proton symport (D_LACt2)
   H+ [extracellular space] + D-Lactate [extracellular space] ⇌ H+ [cytosol] + D-Lactate [cytosol]
   Genes: WP_047817348.1

10. Deoxyuridine transport in via proton symport (DURIt2)
   Deoxyuridine [extracellular space] + H+ [extracellular space] → Deoxyuridine [cytosol] + H+ [cytosol]
   Genes: WP_047814691.1

11. Ethanolamine transport via diffusion  extracellular (ETHAt)
   Ethanolamine [extracellular space] ⇌ Ethanolamine [cytosol]

12. Formate transport via diffusion (FORt)
   Formate [extracellular space] ⇌ Formate [cytosol]

13. L-fucose transport via proton symport (FUCt)
   L-Fucose [extracellular space] + H+ [extracellular space] ⇌ L-Fucose [cytosol] + H+ [cytosol]
   Genes: WP_047812793.1

14. Glyceraldehyde facilitated diffusion (GLYALDt)
   D-Glyceraldehyde [extracellular space] ⇌ D-Glyceraldehyde [cytosol]
   Genes: WP_047814154.1 or WP_047815701.1

15. Glycerol transport via channel (GLYCt)
   Glycerol [cytosol] ⇌ Glycerol [extracellular space]
   Genes: WP_047814154.1 or WP_047815701.1

16. Glutathione transport (GTHRDt2)
   Reduced glutathione [extracellular space] → Reduced glutathione [cytosol]

17. H2O transport via diffusion (H2Ot)
   H2O [extracellular space] ⇌ H2O [cytosol]
   Genes: none (spontaneous)

18. H2St
   Hydrogen sulfide [extracellular space] ⇌ Hydrogen sulfide [cytosol]
   Genes: none (spontaneous)

19. L-idonate transport via proton symport, reversible (IDONt2r), EC 3.6.3
   H+ [extracellular space] + L-Idonate [extracellular space] ⇌ H+ [cytosol] + L-Idonate [cytosol]
   Genes: WP_047815372.1

20. Potassium reversible transport  via proton symport (Kt2r)
   H+ [extracellular space] + Potassium [extracellular space] → H+ [cytosol] + Potassium [cytosol]
   Genes: WP_047815375.1 or WP_047816001.1

21. Lactose transport via proton symport (LCTSt)
   H+ [extracellular space] + Lactose [extracellular space] ⇌ H+ [cytosol] + Lactose [cytosol]

22. LYStiDF (LYSt5r)
   L-Lysine [extracellular space] ⇌ L-Lysine [cytosol]
   Genes: WP_047817349.1

23. Sodium proton antiporter  HNA is 11 (NAt3_1)
   Sodium [cytosol] + H+ [extracellular space] → H+ [cytosol] + Sodium [extracellular space]
   Genes: WP_047812564.1 or WP_047816692.1 or WP_047817503.1 or WP_047817507.1 or WP_047817591.1 or WP_083434924.1

24. Ammonia reversible transport (NH4t)
   Ammonium [extracellular space] ⇌ Ammonium [cytosol]
   Genes: WP_047817359.1 (can also be spontaneous)

25. NO transport (diffusion) (NOt)
   Nitric oxide [extracellular space] ⇌ Nitric oxide [cytosol]

26. O2 transport  diffusion (O2t)
   O2 [extracellular space] ⇌ O2 [cytosol]
   Genes: none (spontaneous)

27. Ornithine transport via diffusion (ORNt)
   Ornithine [extracellular space] ⇌ Ornithine [cytosol]
   Genes: WP_047817349.1

28. Phosphate reversible transport via symport (PIt2r)
   H+ [extracellular space] + Phosphate [extracellular space] ⇌ H+ [cytosol] + Phosphate [cytosol]
   Genes: WP_047816065.1

29. Pantothenate reversible transport via proton symport (PNTOt2)
   H+ [extracellular space] + (R)-Pantothenate [extracellular space] ⇌ H+ [cytosol] + (R)-Pantothenate [cytosol]
   Genes: WP_047813297.1

30. Pantothenate sodium symporter (PNTOt4)
   Sodium [extracellular space] + (R)-Pantothenate [extracellular space] ⇌ Sodium [cytosol] + (R)-Pantothenate [cytosol]
   Genes: WP_047815798.1

31. L proline reversible transport via proton symport (PROt2r)
   H+ [extracellular space] + L-Proline [extracellular space] ⇌ H+ [cytosol] + L-Proline [cytosol]
   Genes: WP_047815798.1

32. Na+/Proline-L symporter (PROt4)
   Sodium [extracellular space] + L-Proline [extracellular space] → Sodium [cytosol] + L-Proline [cytosol]
   Genes: WP_047812921.1 or WP_047815389.1

33. SO4t4 2 (SO4t4_2)
   2 Sodium [extracellular space] + Sulfate [extracellular space] → 2 Sodium [cytosol] + Sulfate [cytosol]
   Genes: WP_047813218.1

34. Spermidine transport out via proton antiport (SPMDt3)
   Spermidine [cytosol] + H+ [extracellular space] → H+ [cytosol] + Spermidine [extracellular space]
   Genes: WP_053061192.1

35. Urea transport via facilitate diffusion (UREAt)
   Urea [extracellular space] ⇌ Urea [cytosol]
   Genes: WP_047814154.1 or WP_047815701.1

36. Uridine transport in via proton symport (URIt2)
   H+ [extracellular space] + Uridine [extracellular space] → H+ [cytosol] + Uridine [cytosol]
   Genes: WP_047814691.1

Genes: WP_047816650.1, WP_047817349.1, WP_047817065.1, WP_047814691.1, WP_047817348.1, WP_047812793.1, WP_047814154.1, WP_047815701.1, WP_047815372.1, WP_047815375.1, WP_047816001.1, WP_047812564.1, WP_047816692.1, WP_047817503.1, WP_047817507.1, WP_047817591.1, WP_083434924.1, WP_047817359.1, WP_047816065.1, WP_047813297.1, WP_047815798.1, WP_047812921.1, WP_047815389.1, WP_047813218.1, WP_053061192.1